A KEGG organism pathway
Organism: Capnocytophaga stomatis (Prokaryotes > Bacteria > Bacteroidota > Capnocytophaga)
Projected from a reference pathway through KEGG orthologs, so not all of it need apply to this organism.

## Reaction sequence 1 (genes listed for only part of it)
1. D-Glucose 1-phosphate => UDP-glucose. Reaction R00289. No gene is listed for this step.
2. UDP-glucose => Amylose. UDP-glucose + Amylose <=> UDP + Amylose (R00292, EC 2.4.1.11). Catalysed by glycogen synthase: CGC58_06540; glycogen phosphorylase/synthase: CGC58_07160.
3. From the substrate of step 1: D-Glucose 1-phosphate => ADP-glucose. Reaction R00948. No gene is listed for this step.
4. ADP-glucose => Amylose. ADP-glucose + Amylose <=> ADP + Amylose (R02421, EC 2.4.1.21). Catalysed by starch synthase: CGC58_11340.
5. Amylose <=> Starch (R02110, EC 2.4.1.18). Catalysed by 1,4-alpha-glucan branching enzyme: CGC58_06495.

## Reaction sequence 2
1. Starch => D-Glucose 1-phosphate. Starch + Orthophosphate <=> Amylose + D-Glucose 1-phosphate (R02111, EC 2.4.1.1). Catalysed by glycogen phosphorylase/synthase: CGC58_07160.
2. D-Glucose 1-phosphate <=> D-Glucose 6-phosphate (R08639, EC 5.4.2.2). Catalysed by phosphoglucomutase: CGC58_09755.

## Further reactions
* beta-D-Glucose 1-phosphate <=> D-Glucose 6-phosphate (R11310, EC 5.4.2.6). Catalysed by beta-phosphoglucomutase: pgmB (CGC58_06045).
* D-Glucose 6-phosphate <=> D-Fructose 6-phosphate (R00771, EC 5.3.1.9). Catalysed by glucose-6-phosphate isomerase: CGC58_07900.
* Cellobiose => D-Glucose. Cellobiose + H2O <=> 2 D-Glucose (R00306, EC 3.2.1.21). Catalysed by beta-glucosidase: CGC58_05760.
* Cellodextrin => Cellobiose + D-Glucose. Cellodextrin + (n-2) H2O <=> (n-2) D-Glucose + Cellobiose (R02887, EC 3.2.1.21). Catalysed by beta-glucosidase: CGC58_05760.
* Starch => D-Glucose. Starch + H2O <=> D-Glucose + Starch (R01790, EC 3.2.1.3). Catalysed by glucan 1,4-alpha-glucosidase: CGC58_00870, CGC58_03565.
* Starch <=> Dextrin + Maltose (R02112, EC 3.2.1.1). Catalysed by alpha-amylase: CGC58_06545.
* Maltose => D-Glucose + beta-D-Glucose 1-phosphate. Maltose + Orthophosphate <=> D-Glucose + beta-D-Glucose 1-phosphate (R01555, EC 2.4.1.8). Catalysed by maltose phosphorylase: CGC58_06025.
* Dextrin => D-Glucose. Dextrin + H2O <=> D-Glucose + Dextrin (R01791, EC 3.2.1.3). Catalysed by glucan 1,4-alpha-glucosidase: CGC58_00870, CGC58_03565.
* Maltodextrin => Maltose. Maltodextrin + H2O <=> Maltose (R11262, EC 3.2.1.1). Catalysed by alpha-amylase: CGC58_06545.
* D-Fructose => D-Fructose 6-phosphate. ATP + D-Fructose <=> ADP + D-Fructose 6-phosphate (R00760, EC 2.7.1.4). Catalysed by fructokinase: CGC58_08870, CGC58_10120.
* beta-D-Glucoside => D-Glucose. beta-D-Glucoside + H2O <=> D-Glucose + ROH (R03527, EC 3.2.1.21). Catalysed by beta-glucosidase: CGC58_05760.

Name of this pathway: Starch and sucrose metabolism - Capnocytophaga stomatis
KEGG pathway csto00500
Class: Metabolism > Carbohydrate metabolism
